A KEGG organism pathway
Organism: Ruminococcus albus (Prokaryotes > Bacteria > Clostridia > Ruminococcus)
Genes are placed on KEGG's reference pathway by orthology. The organism may not use every step.
Only part of this genome's gene assignments is listed here.

[Reactions]
  Nitrogen => Ammonia. 16 ATP + Nitrogen + 8 Reduced ferredoxin + 8 H+ + 16 H2O <=> 16 Orthophosphate + 16 ADP + 8 Oxidized ferredoxin + 2 Ammonia + Hydrogen (R05185, EC 1.18.6.1). Catalysed by nitrogenase molybdenum-iron protein alpha chain: Rumal_0522, Rumal_1943, Rumal_2436; nitrogenase molybdenum-iron protein beta chain: Rumal_0523, Rumal_1944, Rumal_2435.
  Ammonia => L-Glutamine. ATP + L-Glutamate + Ammonia <=> ADP + Orthophosphate + L-Glutamine (R00253, EC 6.3.1.2). Catalysed by glutamine synthetase: Rumal_0216, Rumal_2615.
  L-Glutamate <=> Ammonia. L-Glutamate + NADP+ + H2O <=> 2-Oxoglutarate + Ammonia + NADPH + H+ (R00248, EC 1.4.1.13, 1.4.1.4). Catalysed by glutamate dehydrogenase (NADP+): Rumal_0998, Rumal_2461; glutamate synthase (NADPH) small chain: Rumal_1489, Rumal_2004, Rumal_2198.
  L-Glutamine => L-Glutamate. 2 L-Glutamate + NADP+ <=> L-Glutamine + 2-Oxoglutarate + NADPH + H+ (R00114, EC 1.4.1.13). Catalysed by glutamate synthase (NADPH) small chain: Rumal_1489, Rumal_2004, Rumal_2198.
  Hydroxylamine => Ammonia. Ammonia + NAD+ + H2O <=> Hydroxylamine + NADH + H+ (R00143, EC 1.7.99.1). Catalysed by hydroxylamine reductase: Rumal_0513.

Name of this pathway: Nitrogen metabolism - Ruminococcus albus
KEGG pathway ral00910
Class: Metabolism > Energy metabolism
